Protein ubiquitination in Eolophus roseicapilla

Class: Protein modification. Proteins placed by automatic annotation (unreviewed entries).

Member: small monomeric GTPase (EC 3.6.5.2). Genes: Rab40c (EOLROS_R03043, A0A851XD51)
  GTP + H2O = GDP + phosphate + H(+) [RHEA:19669]
Member: non-specific serine/threonine protein kinase (EC 2.7.11.1). Genes: Dcaf1 (EOLROS_R03026, A0A851XQ66)
  L-threonyl-[protein] + ATP = O-phospho-L-threonyl-[protein] + ADP + H(+) [RHEA:46608]
  L-seryl-[protein] + ATP = O-phospho-L-seryl-[protein] + ADP + H(+) [RHEA:17989]
Other members. Genes: Asb7 (EOLROS_R01729, A0A851X4T7), Asb6 (EOLROS_R07353, A0A851X5J7), Asb12 (EOLROS_R08769, A0A851X641), Smurf1 (EOLROS_R01580, A0A851X6C3), Tulp4 (EOLROS_R11942, A0A851X7D7), Klhl21 (EOLROS_R04669, A0A851X7R4), Socs5 (EOLROS_R12031, A0A851X8B3), Ttc3 (EOLROS_R06436, A0A851X8B4), Ubac1 (EOLROS_R05966, A0A851X9A1), Spsb3 (EOLROS_R03057, A0A851XA50), Mkrn1 (EOLROS_R05191, A0A851XAU5), Anapc16 (EOLROS_R00455, A0A851XB58), Socs1_0 (EOLROS_R04939, A0A851XBG2), Cbl (EOLROS_R13149, A0A851XBR1), Ltn1_0 (EOLROS_R13505, A0A851XDB3), Socs4 (EOLROS_R11925, A0A851XDC0), Mib1 (EOLROS_R00496, A0A851XDE4), Cul3 (EOLROS_R00667, A0A851XE16), Siah2 (EOLROS_R11728, A0A851XE21), Rad18 (EOLROS_R09352, A0A851XE86), Uba6 (EOLROS_R10325, A0A851XED8), Ube4a (EOLROS_R01558, A0A851XFK2), Mylip (EOLROS_R02459, A0A851XFL0), Klhl3 (EOLROS_R04497, A0A851XGQ5), Rnf146 (EOLROS_R10835, A0A851XH46), Spsb1 (EOLROS_R07468, A0A851XHE1), Dtx3l_0 (EOLROS_R04781, A0A851XHI3), Asb2 (EOLROS_R06636, A0A851XHP7), Rnf185 (EOLROS_R00111, A0A851XIT4), Sh3rf3 (EOLROS_R13322, A0A851XK14), Wsb1 (EOLROS_R13608, A0A851XKA6), Klhl22 (EOLROS_R03555, A0A851XKD3), Fbxo32 (EOLROS_R13663, A0A851XKF7), Cish (EOLROS_R03025, A0A851XKL0), Cul5 (EOLROS_R10677, A0A851XKQ8), Uhrf1 (EOLROS_R00180, A0A851XKU0), Klhl17 (EOLROS_R06142, A0A851XLW4), March11 (EOLROS_R05242, A0A851XM82), Hectd1 (EOLROS_R11004, A0A851XMH6), Cul1 (EOLROS_R04275, A0A851XML0), Ltn1_1 (EOLROS_R13506, A0A851XMM2), Asb14 (EOLROS_R10984, A0A851XMX6), Rnf114 (EOLROS_R10651, A0A851XMY1), Cul4b (EOLROS_R10390, A0A851XN65), Hecw1 (EOLROS_R09343, A0A851XNJ2), Asb1 (EOLROS_R13905, A0A851XNL5), Asb10 (EOLROS_R00003, A0A851XNT5), Anapc2 (EOLROS_R03522, A0A851XPW7), Znrf3 (EOLROS_R01155, A0A851XQB8), Asb4 (EOLROS_R09559, A0A851XR32), Asb18 (EOLROS_R07025, A0A851XSF4), Rnf182_0 (EOLROS_R02548, A0A851XSY6), Trip12 (EOLROS_R01225, A0A851XTJ4), Fbxo43 (EOLROS_R12212, A0A851XTX1), Spsb4 (EOLROS_R11099, A0A851XV25), Cbll1 (EOLROS_R06855, A0A851XVP8), Socs7 (EOLROS_R04031, A0A851XVR6), Crbn (EOLROS_R02739, A0A851XVX2), Siah3 (EOLROS_R00799, A0A851XWM5), Mib2 (EOLROS_R07748, A0A851XXA8), Klhl15 (EOLROS_R01253, A0A851XXB8), Asb13 (EOLROS_R12238, A0A851XXM6), Tiparp (EOLROS_R00728, A0A851XXS4), Asb15 (EOLROS_R07801, A0A851XY05), Neurl2 (EOLROS_R01657, A0A851XY24), Wsb2 (EOLROS_R10971, A0A851XYA5), Fbxo5 (EOLROS_R13983, A0A851XZA2), Nmi_1 (EOLROS_R14769, A0A851XZD8), Rnf152 (EOLROS_R10019, A0A851XZQ5), Sh3rf1 (EOLROS_R12515, A0A851XZU9), Rnf166_0 (EOLROS_R05479, A0A851XZX2), Rnf2 (EOLROS_R07108, A0A851Y0B6), Asb5 (EOLROS_R13918, A0A851Y1K4), Socs3 (EOLROS_R10538, A0A851Y219), Prpf19 (EOLROS_R01395, A0A851Y2P9), Rnf182_1 (EOLROS_R13340, A0A851Y2R4), Asb9 (EOLROS_R05521, A0A851Y368), Asb8 (EOLROS_R13014, A0A851Y3A8), Klhl25 (EOLROS_R01157, A0A851Y3N0), Dcaf13 (EOLROS_R05454, A0A851Y453), Kctd21 (EOLROS_R08353, A0A851Y4E8), Dtx3 (EOLROS_R14485, A0A851Y4P0), Dtx2 (EOLROS_R12303, A0A851Y5R2), Siah1 (EOLROS_R02872, A0A851Y7E0), Rnf138 (EOLROS_R12844, A0A851Y8E9), Asb11 (EOLROS_R05522, A0A851Y9J9), Traf6 (EOLROS_R12936, A0A851Y9T6), Dtx3l_1 (EOLROS_R05153, A0A851YAK5), Wwp2_0 (EOLROS_R04415, A0A851YB52), Spop (EOLROS_R13552, A0A851YBX5), Fbxo31 (EOLROS_R09752, A0A851YD81), Nedd4l (EOLROS_R11973, A0A851YD82), Socs6 (EOLROS_R05842, A0A851YEI8), Fbxo25 (EOLROS_R11487, A0A851YEU6), Rnf166_1 (EOLROS_R05772, A0A851YFM6), Rnf20 (EOLROS_R07140, A0A851YGQ4), Rnf43 (EOLROS_R09834, A0A851YHD0), March4 (EOLROS_R01325, A0A851YHN2), Asb16 (EOLROS_R09921, A0A851YIP8), Dtx4 (EOLROS_R09448, A0A851YKL2), Cul2 (EOLROS_R11514, A0A851YNB1)
